# Propanoate metabolism - Methylomonas montana
KEGG pathway mmot00640
Organism: Methylomonas montana (Prokaryotes > Bacteria > other Gammaproteobacteria > Methylomonas)
Derived from the reference map by orthology, which does not show that the pathway is active here.
Class: Metabolism > Carbohydrate metabolism

## Reactions
* (Z)-But-2-ene-1,2,3-tricarboxylate <=> (2S,3R)-3-Hydroxybutane-1,2,3-tricarboxylate. (2S,3R)-3-Hydroxybutane-1,2,3-tricarboxylate <=> (Z)-But-2-ene-1,2,3-tricarboxylate + H2O (R04425, EC 4.2.1.99). Catalysed by aconitate hydratase 2 / 2-methylisocitrate dehydratase: acnB (QZJ86_13015).
* Propanoyl-CoA <=> Propionyladenylate. Propionyladenylate + CoA <=> AMP + Propanoyl-CoA (R00926, EC 6.2.1.1). Catalysed by acetyl-CoA synthetase: acs (QZJ86_13810).
* Propionyladenylate <=> Propanoate. ATP + Propanoate <=> Diphosphate + Propionyladenylate (R01354, EC 6.2.1.1). Catalysed by acetyl-CoA synthetase: acs.
* Propanoyl phosphate <=> Propanoyl-CoA. Propanoyl-CoA + Orthophosphate <=> Propanoyl phosphate + CoA (R00921, EC 2.3.1.8). Catalysed by phosphate acetyltransferase: pta (QZJ86_05335).
* Enzyme N6-(dihydrolipoyl)lysine => Enzyme N6-(lipoyl)lysine. Enzyme N6-(dihydrolipoyl)lysine + NAD+ <=> Enzyme N6-(lipoyl)lysine + NADH + H+ (R07618, EC 1.8.1.4). Catalysed by dihydrolipoyl dehydrogenase: lpdA (QZJ86_01190).
* Propanoate <=> Propanoyl phosphate. ATP + Propanoate <=> ADP + Propanoyl phosphate (R01353, EC 2.7.2.1). Catalysed by acetate kinase: QZJ86_05325.
* Acetyl-CoA => Malonyl-CoA. ATP + Acetyl-CoA + HCO3- <=> ADP + Orthophosphate + Malonyl-CoA (R00742, EC 6.4.1.2). Catalysed by acetyl-CoA carboxylase, biotin carboxylase subunit: accC (QZJ86_15090); acetyl-CoA carboxylase carboxyl transferase subunit alpha: accA (QZJ86_16105); acetyl-CoA carboxylase carboxyl transferase subunit beta: accD (QZJ86_09710); acetyl-CoA carboxylase biotin carboxyl carrier protein: accB (QZJ86_15095).
* Succinate <=> Succinyl-CoA. ATP + Succinate + CoA <=> ADP + Orthophosphate + Succinyl-CoA (R00405, EC 6.2.1.5). Catalysed by succinyl-CoA synthetase alpha subunit: sucD (QZJ86_17280); succinyl-CoA synthetase beta subunit: sucC (QZJ86_17275).

## Compounds on the reference map, across all species
Acetyl-CoA; Succinate; Thiamin diphosphate; Malonyl-CoA; Succinyl-CoA; beta-Alanine; Propanoyl-CoA; 2-Oxobutanoate; Glycerone phosphate; Propanoate; (S)-Lactate; 3-Oxopropanoate; (S)-Lactaldehyde; Propanal; Acrylic acid; Methylglyoxal; Propane-1,2-diol; (S)-Methylmalonyl-CoA; Propynoate; Lactoyl-CoA; Propenoyl-CoA; 3-Hydroxypropanoate; (R)-Methylmalonyl-CoA; Methylmalonate; 2-Methylcitrate; beta-Alanyl-CoA; Propanoyl phosphate; (Z)-But-2-ene-1,2,3-tricarboxylate; (2S,3R)-3-Hydroxybutane-1,2,3-tricarboxylate; Hydroxyacetone; 3-Hydroxypropionyl-CoA; Propane-1-ol; Propionyladenylate; 2-Hydroxybutanoic acid; 3-Oxopropionyl-CoA; (S)-Methylmalonate semialdehyde; Enzyme N6-(lipoyl)lysine; Enzyme N6-(dihydrolipoyl)lysine; 2-(alpha-Hydroxypropyl)thiamine diphosphate; Enzyme N6-(S-propyldihydrolipoyl)lysine; 2-Methyl-trans-aconitate

## Related pathways
* Glycolysis / Gluconeogenesis; Citrate cycle (TCA cycle); Glycine, serine and threonine metabolism; Cysteine and methionine metabolism; Valine, leucine and isoleucine degradation; beta-Alanine metabolism; Pyruvate metabolism; C5-Branched dibasic acid metabolism; Pantothenate and CoA biosynthesis
